MapMan bin: Protein homeostasis > ubiquitin-proteasome system > ubiquitin-fold protein conjugation > UFM conjugation > UFM-activating E1 protein
Species: Eucalyptus grandis
Database: MapMan bin assignment (PLAZA 5.0)
Identifier: 19.2.2.6.2
Parent bin: Protein homeostasis > ubiquitin-proteasome system > ubiquitin-fold protein conjugation > UFM conjugation

Genes assigned to this bin (1):
- LOC104426161 (ubiquitin-like modifier-activating enzyme 5)
